L-methionine biosynthesis via salvage pathway in Paraburkholderia pallida

Class: Amino-acid biosynthesis. Proteins placed by automatic annotation (unreviewed entries).

Sub-pathway: L-methionine from S-methyl-5-thio-alpha-D-ribose 1-phosphate
Step 1 of 6: S-methyl-5-thioribose-1-phosphate isomerase (EC 5.3.1.23). Genes: mtnA (E1956_38080, A0A4P7D2J1)
  5-(methylsulfanyl)-alpha-D-ribose 1-phosphate = 5-(methylsulfanyl)-D-ribulose 1-phosphate [RHEA:19989]
  5-deoxy-alpha-D-ribose 1-phosphate = 5-deoxy-D-ribulose 1-phosphate [RHEA:61296]

Not placed at a step:
Other members. Genes: E1956_12845 (A0A4P7CQ96)
